L-histidine degradation into L-glutamate in Saccharothrix australiensis

Class: Amino-acid degradation. Proteins placed by automatic annotation (unreviewed entries).

Sub-pathway: N-formimidoyl-L-glutamate from L-histidine
Step 1 of 3: histidine ammonia-lyase (EC 4.3.1.3). Genes: C8E97_6145 (A0A495W9J2)
  L-histidine = trans-urocanate + NH4(+) [RHEA:21232]
Step 2 of 3: urocanate hydratase (EC 4.2.1.49). Genes: hutU (C8E97_6143, A0A495W9P5)
  4-imidazolone-5-propanoate = trans-urocanate + H2O [RHEA:13101]
Step 3 of 3: imidazolonepropionase (EC 3.5.2.7). Genes: hutI (C8E97_6140, A0A495W8I4)
  4-imidazolone-5-propanoate + H2O = N-formimidoyl-L-glutamate [RHEA:23660]
